# Cell cycle organisation > DNA replication > telomere replication

Organism: Oryza sativa ssp. japonica
Source: MapMan bin assignment (PLAZA 5.0)

Cell cycle organisation > DNA replication > telomere replication > telomerase ribonucleoprotein complex (1):
- LOC4330807 (uncharacterized LOC4330807)

Cell cycle organisation > DNA replication > telomere replication > telomere integrity maintenance complex (2):
- LOC4332917 (CST complex subunit STN1)
- LOC4346913 (CST complex subunit CTC1)

Cell cycle organisation > DNA replication > telomere replication > telomeric dsDNA-binding protein (7):
LOC4332403, LOC4349851, LOC4344404, LOC9268141, LOC9272616, LOC4330901, LOC4348738

Identifier: 13.2.5
Parent bin: Cell cycle organisation > DNA replication
Child terms with annotated genes: Cell cycle organisation > DNA replication > telomere replication > telomerase ribonucleoprotein complex (1); Cell cycle organisation > DNA replication > telomere replication > telomere integrity maintenance complex (2); Cell cycle organisation > DNA replication > telomere replication > telomeric dsDNA-binding protein (7)
